Glycolate biosynthesis in Martinezella hainanensis

Class: Organic acid metabolism. Proteins placed by automatic annotation (unreviewed entries).

Sub-pathway: glycolate from 2-phosphoglycolate
Step 1 of 1: phosphoglycolate phosphatase (EC 3.1.3.18). Genes: GA0061100_101137 (A0A1C3TVU9)
  2-phosphoglycolate + H2O = glycolate + phosphate [RHEA:14369]
